EMBL GEMs Micromonospora inyonensis DSM 46123: Threonine and Lysine Metabolism
Organism: Micromonospora inyonensis DSM 46123
13 reactions and 23 genes.
The model file names no subsystems; reactions are grouped by the subsystem or pathway that their identifiers have in BiGG, VMH, KEGG or MetaCyc, so a group may be only a fragment of its pathway.

1. Aspartate kinase, EC 2.7.2.4
   L-Aspartate + ATP <-> 4-Phospho-L-aspartate + ADP  (cytosol)
   Genes: WP_091453063.1 or WP_091459419.1 or WP_091462979.1

2. Aspartate-semialdehyde dehydrogenase, EC 1.2.1.11
   L-Aspartate 4-semialdehyde + NADP+ + Phosphate <-> 4-Phospho-L-aspartate + H+ + NADPH  (cytosol)
   Genes: WP_091453060.1 or WP_091458413.1

3. L-allo-threonine dehydrogenase, EC 1.1.1.381
   L-Allo-threonine + NADP+ <-> L-2-Amino-3-oxobutanoate + H+ + NADPH  (cytosol)
   Genes: WP_091458594.1 or WP_091461543.1

4. Homoserine dehydrogenase (NADPH), EC 1.1.1.3
   L-Homoserine + NADP+ <-> L-Aspartate 4-semialdehyde + H+ + NADPH  (cytosol)
   Genes: WP_091450900.1 or WP_091462979.1

5. Dihydrodipicolinate synthase
   L-Aspartate 4-semialdehyde + Pyruvate -> 2,3-Dihydrodipicolinate + H+ + 2 H2O  (cytosol)
   Genes: WP_091463212.1

6. Dihydrodipicolinate reductase (NADPH), EC 1.3.1.26
   2,3-Dihydrodipicolinate + H+ + NADPH -> NADP+ + 2,3,4,5-Tetrahydrodipicolinate  (cytosol)
   Genes: WP_091463220.1

7. Tetrahydrodipicolinate succinylase, EC 2.3.1.117
   H2O + Succinyl-CoA + 2,3,4,5-Tetrahydrodipicolinate -> CoA + N-Succinyl-2-L-amino-6-oxoheptanedioate  (cytosol)
   Genes: WP_091451321.1

8. Succinyldiaminopimelate transaminase, EC 2.6.1.17
   2-Oxoglutarate + N-Succinyl-LL-2,6-diaminoheptanedioate <-> L-Glutamate + N-Succinyl-2-L-amino-6-oxoheptanedioate  (cytosol)
   Genes: WP_091451343.1 or WP_091451763.1

9. Homoserine kinase, EC 2.7.1.39
   ATP + L-Homoserine -> ADP + H+ + O-Phospho-L-homoserine  (cytosol)
   Genes: WP_091450889.1

10. Threonine synthase, EC 4.2.3.1
   H2O + O-Phospho-L-homoserine -> Phosphate + L-Threonine  (cytosol)
   Genes: WP_091450898.1 or WP_091452548.1 or WP_091462848.1

11. Succinyl-diaminopimelate desuccinylase, EC 3.5.1.18
   H2O + N-Succinyl-LL-2,6-diaminoheptanedioate -> LL-2,6-Diaminoheptanedioate + Succinate  (cytosol)
   Genes: WP_091451318.1 or WP_091460595.1 or WP_091462505.1

12. Diaminopimelate epimerase, EC 5.1.1.7
   LL-2,6-Diaminoheptanedioate <-> Meso-2,6-Diaminoheptanedioate  (cytosol)
   Genes: WP_091463171.1

13. Diaminopimelate decarboxylase, EC 4.1.1.20
   Meso-2,6-Diaminoheptanedioate + H+ -> CO2 + L-Lysine  (cytosol)
   Genes: WP_091450903.1 or WP_091462464.1

Genes: WP_091453060.1, WP_091458413.1, WP_091453063.1, WP_091459419.1, WP_091462979.1, WP_091458594.1, WP_091461543.1, WP_091450903.1, WP_091462464.1, WP_091463171.1, WP_091463220.1, WP_091463212.1, WP_091450900.1, WP_091450889.1, WP_091451318.1, WP_091460595.1, WP_091462505.1, WP_091451343.1, WP_091451763.1, WP_091451321.1, WP_091450898.1, WP_091452548.1, WP_091462848.1